Organism: Streptomyces coryli. Proteins placed by automatic annotation (unreviewed entries).

Sub-pathway: 5-aminolevulinate from L-glutamyl-tRNA(Glu)
Step 1 of 2: glutamyl-tRNA reductase (EC 1.2.1.70). Genes: hemA (G5C51_28620, A0A6G4U6X0)
  (S)-4-amino-5-oxopentanoate + tRNA(Glu) + NADP(+) = L-glutamyl-tRNA(Glu) + NADPH + H(+) [RHEA:12344]
Step 2 of 2: glutamate-1-semialdehyde 2,1-aminomutase (EC 5.4.3.8). Genes: hemL (G5C51_07250, A0A6G4TUZ4)
  (S)-4-amino-5-oxopentanoate = 5-aminolevulinate [RHEA:14265]

Sub-pathway: coproporphyrinogen-III from 5-aminolevulinate
Step 1 of 4: porphobilinogen synthase (EC 4.2.1.24). Genes: hemB (G5C51_28605, A0A6G4U7Z3)
  2 5-aminolevulinate = porphobilinogen + 2 H2O + H(+) [RHEA:24064]
Step 4 of 4: uroporphyrinogen decarboxylase (EC 4.1.1.37). Genes: hemE (G5C51_28790, A0A6G4U6T0)
  uroporphyrinogen III + 4 H(+) = coproporphyrinogen III + 4 CO2 [RHEA:19865]

Pathway: protoporphyrin-IX biosynthesis (porphyrin-containing compound metabolism) in Streptomyces coryli.
